# Nucleotide metabolism > pyrimidines > ribonucleotide anabolism > CTP synthetase

Organism: Ostreococcus lucimarinus
Source: MapMan bin assignment (Mercator4 X4, Ensembl Plants 39)

Genes assigned to this bin (1):
- PYR6 (CTP synthase)

Identifier: 6.2.1.6
Parent bin: Nucleotide metabolism > pyrimidines > ribonucleotide anabolism
